Organism: Avicennia marina
Source: MapMan bin assignment (PLAZA 5.0)

Genes assigned to this bin (3):
- MSTRG.1179
- MSTRG.5449
- MSTRG.9167

MapMan bin: Lipid metabolism > lipid trafficking > endoplasmic reticulum-plasma membrane lipid transfer > endoplasmic reticulum-plasma membrane tethering protein (SYTa/b/c)
Identifier: 5.8.1.2
Parent bin: Lipid metabolism > lipid trafficking > endoplasmic reticulum-plasma membrane lipid transfer
